XMP biosynthesis via de novo pathway in Mycobacterium florentinum

Class: Purine metabolism. Proteins placed by automatic annotation (unreviewed entries).

Sub-pathway: XMP from IMP
Step 1 of 1: IMP dehydrogenase (EC 1.1.1.205). Genes: guaB (AWC05_08420, A0A1X1UL62)
  IMP + NAD(+) + H2O = XMP + NADH + H(+) [RHEA:11708]
